EMBL GEMs Methylocaldum szegediense O 12: Transport, Inner Membrane
Organism: Methylocaldum szegediense O 12
113 reactions and 36 genes.
The model file names no subsystems; reactions are grouped by the subsystem or pathway that their identifiers have in BiGG, VMH, KEGG or MetaCyc, so a group may be only a fragment of its pathway.

1. 2-Acyl-sn-glycero-3-phosphatidate (n-C12:0) transporter via facilitated diffusion (periplasm)
   2-dodecanoyl-sn-glycerol 3-phosphate [periplasm] → 2-dodecanoyl-sn-glycerol 3-phosphate [cytosol]
   Genes: WP_026609812.1

2. 2-Acyl-sn-glycero-3-phosphatidate (n-C14:0) transporter via facilitated diffusion (periplasm)
   2-tetradecanoyl-sn-glycerol 3-phosphate [periplasm] → 2-tetradecanoyl-sn-glycerol 3-phosphate [cytosol]
   Genes: WP_026609812.1

3. 2-Acyl-sn-glycero-3-phosphatidate (n-C14:1) transporter via facilitated diffusion (periplasm)
   2-tetradec-7-enoyl-sn-glycerol 3-phosphate [periplasm] → 2-tetradec-7-enoyl-sn-glycerol 3-phosphate [cytosol]
   Genes: WP_026609812.1

4. 2-Acyl-sn-glycero-3-phosphatidate (n-C16:0) transporter via facilitated diffusion (periplasm)
   2-hexadecanoyl-sn-glycerol 3-phosphate [periplasm] → 2-hexadecanoyl-sn-glycerol 3-phosphate [cytosol]
   Genes: WP_026609812.1

5. 2-Acyl-sn-glycero-3-phosphatidate (n-C16:1) transporter via facilitated diffusion (periplasm)
   2-hexadec-9-enoyl-sn-glycerol 3-phosphate [periplasm] → 2-hexadec-9-enoyl-sn-glycerol 3-phosphate [cytosol]
   Genes: WP_026609812.1

6. 2-Acyl-sn-glycero-3-phosphatidate (n-C18:0) transporter via facilitated diffusion (periplasm)
   2-octadecanoyl-sn-glycerol 3-phosphate [periplasm] → 2-octadecanoyl-sn-glycerol 3-phosphate [cytosol]
   Genes: WP_026609812.1

7. 2-Acyl-sn-glycero-3-phosphatidate (n-C18:1) transporter via facilitated diffusion (periplasm)
   2-octadec-11-enoyl-sn-glycerol 3-phosphate [periplasm] → 2-octadec-11-enoyl-sn-glycerol 3-phosphate [cytosol]
   Genes: WP_026609812.1

8. 2-Acyl-sn-glycero-3-phosphoethanolamine (n-C12:0) transporter via facilitated diffusion (periplasm)
   2-Acyl-sn-glycero-3-phosphoethanolamine (n-C12:0) [periplasm] → 2-Acyl-sn-glycero-3-phosphoethanolamine (n-C12:0) [cytosol]
   Genes: WP_026609812.1

9. 2-Acyl-sn-glycero-3-phosphoethanolamine (n-C14:0) transporter via facilitated diffusion (periplasm)
   2-Acyl-sn-glycero-3-phosphoethanolamine (n-C14:0) [periplasm] → 2-Acyl-sn-glycero-3-phosphoethanolamine (n-C14:0) [cytosol]
   Genes: WP_026609812.1

10. 2-Acyl-sn-glycero-3-phosphoethanolamine (n-C14:1) transporter via facilitated diffusion (periplasm)
   2-Acyl-sn-glycero-3-phosphoethanolamine (n-C14:1) [periplasm] → 2-Acyl-sn-glycero-3-phosphoethanolamine (n-C14:1) [cytosol]
   Genes: WP_026609812.1

11. 2-Acyl-sn-glycero-3-phosphoethanolamine (n-C16:0) transporter via facilitated diffusion (periplasm)
   2-Acyl-sn-glycero-3-phosphoethanolamine (n-C16:0) [periplasm] → 2-Acyl-sn-glycero-3-phosphoethanolamine (n-C16:0) [cytosol]
   Genes: WP_026609812.1

12. 2-Acyl-sn-glycero-3-phosphoethanolamine (n-C16:1) transporter via facilitated diffusion (periplasm)
   2-Acyl-sn-glycero-3-phosphoethanolamine (n-C16:1) [periplasm] → 2-Acyl-sn-glycero-3-phosphoethanolamine (n-C16:1) [cytosol]
   Genes: WP_026609812.1

13. 2-Acyl-sn-glycero-3-phosphoethanolamine (n-C18:0) transporter via facilitated diffusion (periplasm)
   2-Acyl-sn-glycero-3-phosphoethanolamine (n-C18:0) [periplasm] → 2-Acyl-sn-glycero-3-phosphoethanolamine (n-C18:0) [cytosol]
   Genes: WP_026609812.1

14. 2-Acyl-sn-glycero-3-phosphoethanolamine (n-C18:1) transporter via facilitated diffusion (periplasm)
   2-Acyl-sn-glycero-3-phosphoethanolamine (n-C18:1) [periplasm] → 2-Acyl-sn-glycero-3-phosphoethanolamine (n-C18:1) [cytosol]
   Genes: WP_026609812.1

15. 2-Acyl-sn-glycero-3-phosphoglycerol (n-C12:0) transporter via facilitated diffusion (periplasm)
   2-Acyl-sn-glycero-3-phosphoglycerol (n-C12:0) [periplasm] → 2-Acyl-sn-glycero-3-phosphoglycerol (n-C12:0) [cytosol]
   Genes: WP_026609812.1

16. 2-Acyl-sn-glycero-3-phosphoglycerol (n-C14:0) transporter via facilitated diffusion (periplasm)
   2-Acyl-sn-glycero-3-phosphoglycerol (n-C14:0) [periplasm] → 2-Acyl-sn-glycero-3-phosphoglycerol (n-C14:0) [cytosol]
   Genes: WP_026609812.1

17. 2-Acyl-sn-glycero-3-phosphoglycerol (n-C14:1) transporter via facilitated diffusion (periplasm)
   2-Acyl-sn-glycero-3-phosphoglycerol (n-C14:1) [periplasm] → 2-Acyl-sn-glycero-3-phosphoglycerol (n-C14:1) [cytosol]
   Genes: WP_026609812.1

18. 2-Acyl-sn-glycero-3-phosphoglycerol (n-C16:0) transporter via facilitated diffusion (periplasm)
   2-Acyl-sn-glycero-3-phosphoglycerol (n-C16:0) [periplasm] → 2-Acyl-sn-glycero-3-phosphoglycerol (n-C16:0) [cytosol]
   Genes: WP_026609812.1

19. 2-Acyl-sn-glycero-3-phosphoglycerol (n-C16:1) transporter via facilitated diffusion (periplasm)
   2-Acyl-sn-glycero-3-phosphoglycerol (n-C16:1) [periplasm] → 2-Acyl-sn-glycero-3-phosphoglycerol (n-C16:1) [cytosol]
   Genes: WP_026609812.1

20. 2-Acyl-sn-glycero-3-phosphoglycerol (n-C18:0) transporter via facilitated diffusion (periplasm)
   2-Acyl-sn-glycero-3-phosphoglycerol (n-C18:0) [periplasm] → 2-Acyl-sn-glycero-3-phosphoglycerol (n-C18:0) [cytosol]
   Genes: WP_026609812.1

21. 2-Acyl-sn-glycero-3-phosphoglycerol (n-C18:1) transporter via facilitated diffusion (periplasm)
   2-Acyl-sn-glycero-3-phosphoglycerol (n-C18:1) [periplasm] → 2-Acyl-sn-glycero-3-phosphoglycerol (n-C18:1) [cytosol]
   Genes: WP_026609812.1

22. 2DHGLCNkt tpp
   H+ [periplasm] + 2-Dehydro-D-gluconate [periplasm] → H+ [cytosol] + 2-Dehydro-D-gluconate [cytosol]

23. 5-Dehydro-D-gluconate transport via proton symport, reversible (periplasm)
   5-Dehydro-D-gluconate [periplasm] + H+ [periplasm] ⇌ 5-Dehydro-D-gluconate [cytosol] + H+ [cytosol]

24. Na+/Acetate symport (periplasm)
   Acetate [periplasm] + Sodium [periplasm] ⇌ Acetate [cytosol] + Sodium [cytosol]

25. Arginine/agmatine antiport (periplasm)
   Agmatine [cytosol] + L-Arginine [periplasm] ⇌ L-Arginine [cytosol] + Agmatine [periplasm]

26. Arsenite transporter via sodium antiport (periplasm)
   Arsenite [cytosol] + Sodium [periplasm] → Sodium [cytosol] + Arsenite [periplasm]
   Genes: WP_084162320.1

27. Butanesulfonate transport via ABC system (periplasm)
   ATP [cytosol] + H2O [cytosol] + Butanesulfonate [periplasm] → ADP [cytosol] + Butanesulfonate [cytosol] + H+ [cytosol] + Phosphate [cytosol]
   Genes: WP_026610896.1 and WP_036269622.1 and WP_051331829.1

28. Calcium transport via ABC system (periplasm), EC 3.6.3.8
   ATP [cytosol] + H2O [cytosol] + Calcium [periplasm] → ADP [cytosol] + Calcium [cytosol] + H+ [cytosol] + Phosphate [cytosol]
   Genes: WP_084162415.1

29. Catechol transport via diffusion   periplasm
   Catechol [periplasm] ⇌ Catechol [cytosol]

30. Cadmium (Cd+2) transport out via proton antiport (periplasm)
   Cadmium [cytosol] + H+ [periplasm] + Potassium [periplasm] → H+ [cytosol] + Potassium [cytosol] + Cadmium [periplasm]
   Genes: WP_026611789.1 and WP_026611790.1 and WP_051331548.1 and WP_084162344.1

31. CO2 transporter via diffusion (periplasm)
   CO2 [periplasm] ⇌ CO2 [cytosol]
   Genes: none (spontaneous)

32. Cobalt transport out via proton antiporter (periplasm)
   Co2+ [cytosol] + H+ [periplasm] + Potassium [periplasm] → H+ [cytosol] + Potassium [cytosol] + Co2+ [periplasm]
   Genes: WP_026611789.1 and WP_026611790.1 and WP_051331548.1 and WP_084162344.1

33. Chromate transport via ABC system (periplasm)
   ATP [cytosol] + H2O [cytosol] + Chromate [periplasm] → ADP [cytosol] + H+ [cytosol] + Phosphate [cytosol] + Chromate [cytosol]
   Genes: WP_026610945.1 and WP_026610952.1 and WP_026610953.1 and WP_036269081.1

34. Copper transport via ABC system (periplasm), EC 3.6.3.4
   ATP [cytosol] + H2O [cytosol] + Cu2+ [periplasm] → ADP [cytosol] + Cu2+ [cytosol] + H+ [cytosol] + Phosphate [cytosol]
   Genes: WP_084162048.1

35. D-alanine transport in via proton symport (periplasm)
   D-Alanine [periplasm] + H+ [periplasm] → D-Alanine [cytosol] + H+ [cytosol]

36. D-arabinose transport via proton antiport (periplasm)
   H+ [periplasm] + D Arabinose [cytosol] → H+ [cytosol] + D Arabinose [periplasm]
   Genes: WP_084162424.1

37. Ethanesulfonate transport via ABC system (periplasm)
   ATP [cytosol] + H2O [cytosol] + Ethanesulfonate [periplasm] → ADP [cytosol] + Ethanesulfonate [cytosol] + H+ [cytosol] + Phosphate [cytosol]
   Genes: (WP_026610896.1 and WP_036269622.1 and WP_051331829.1) or (WP_036269622.1 and WP_051331829.1 and WP_051331830.1)

38. Ethanol reversible transport via diffusion (periplasm)
   Ethanol [periplasm] ⇌ Ethanol [cytosol]
   Genes: none (spontaneous)

39. Fatty-acid--CoA ligase (isobutanoate transport via vectoral Co-A coupling)
   ATP [cytosol] + Coenzyme A [cytosol] + H+ [periplasm] + Isobutyrate [periplasm] → AMP [cytosol] + H+ [cytosol] + Diphosphate [cytosol] + Isobutyryl-CoA [cytosol]
   Genes: WP_026610064.1

40. Fatty-acid--CoA ligase (butanoate transport via vectoral Co-A coupling)
   ATP [cytosol] + Coenzyme A [cytosol] + Butyrate (n-C4:0) [periplasm] + H+ [periplasm] → AMP [cytosol] + Butanoyl-CoA [cytosol] + H+ [cytosol] + Diphosphate [cytosol]
   Genes: WP_026610064.1

41. Fatty-acid--CoA ligase (isovalerate transport via vectoral Co-A coupling)
   ATP [cytosol] + Coenzyme A [cytosol] + H+ [periplasm] + 3-Methylbutanoic acid [periplasm] → AMP [cytosol] + H+ [cytosol] + Diphosphate [cytosol] + Isovaleryl-CoA [cytosol]
   Genes: WP_026610064.1

42. Iron (III) transport via ABC system (GTP) (periplasm)
   GTP [cytosol] + H2O [cytosol] + Fe3+ [periplasm] → Fe3+ [cytosol] + GDP [cytosol] + H+ [cytosol] + Phosphate [cytosol]
   Genes: WP_026612124.1

43. Enterochelin transport (secretion)
   Enterochelin [cytosol] + H+ [periplasm] → H+ [cytosol] + Enterochelin [periplasm]
   Genes: WP_084162201.1

44. D-glucuronate transport via proton symport, reversible (periplasm)
   D-Glucuronate [periplasm] + H+ [periplasm] ⇌ D-Glucuronate [cytosol] + H+ [cytosol]

45. L-glutamate transport via proton symport, reversible (periplasm)
   L-Glutamate [periplasm] + H+ [periplasm] ⇌ L-Glutamate [cytosol] + H+ [cytosol]

46. Glycerol transport via channel (periplasm)
   Glycerol [cytosol] ⇌ Glycerol [periplasm]
   Genes: none (spontaneous)

47. Guanine transport via diffusion (periplasm)
   Guanine [periplasm] ⇌ Guanine [cytosol]

48. H2O transport via diffusion (periplasm)
   H2O [periplasm] ⇌ H2O [cytosol]
   Genes: WP_084162183.1 (can also be spontaneous)

49. Hydrogen transport diffusion (periplasm)
   H2 [periplasm] ⇌ H2 [cytosol]
   Genes: none (spontaneous)

50. Hexanoate transport via proton symport, reversible (periplasm)
   H+ [periplasm] + Hexanoate (n-C6:0) [periplasm] ⇌ H+ [cytosol] + Hexanoate (n-C6:0) [cytosol]

51. Hypoxanthine transport (periplasm)
   Hypoxanthine [periplasm] ⇌ Hypoxanthine [cytosol]

52. L-isoleucine reversible transport via proton symport (periplasm)
   H+ [periplasm] + L-Isoleucine [periplasm] ⇌ H+ [cytosol] + L-Isoleucine [cytosol]

53. Isethionate transport via ABC system (periplasm)
   ATP [cytosol] + H2O [cytosol] + Isethionic acid [periplasm] → ADP [cytosol] + H+ [cytosol] + Isethionic acid [cytosol] + Phosphate [cytosol]
   Genes: (WP_026610896.1 and WP_036269622.1 and WP_051331829.1) or (WP_036269622.1 and WP_051331829.1 and WP_051331830.1)

54. KDO(2)-lipid IV A transport via ABC system (periplasm)
   ATP [cytosol] + H2O [cytosol] + KDO(2)-lipid IV(A) [cytosol] → ADP [cytosol] + H+ [cytosol] + Phosphate [cytosol] + KDO(2)-lipid IV(A) [periplasm]
   Genes: WP_026610256.1 or WP_051331528.1

55. L-leucine reversible transport via proton symport (periplasm)
   H+ [periplasm] + L-Leucine [periplasm] ⇌ H+ [cytosol] + L-Leucine [cytosol]

56. Methanol reversible transport via diffusion (periplasm)
   Methanol [periplasm] ⇌ Methanol [cytosol]
   Genes: none (spontaneous)

57. Methanesulfonate transport via ABC system (periplasm)
   ATP [cytosol] + H2O [cytosol] + Methanesulfonate [periplasm] → ADP [cytosol] + H+ [cytosol] + Methanesulfonate [cytosol] + Phosphate [cytosol]
   Genes: (WP_026610896.1 and WP_036269622.1 and WP_051331829.1) or (WP_036269622.1 and WP_051331829.1 and WP_051331830.1)

58. Nickel transport out via antiport (periplasm)
   Nickel [cytosol] + H+ [periplasm] + Potassium [periplasm] → H+ [cytosol] + Potassium [cytosol] + Nickel [periplasm]
   Genes: WP_026611789.1 and WP_026611790.1 and WP_051331548.1 and WP_084162344.1

59. Oxalate:Formate antiporter (periplasm)
   Formate [cytosol] + Oxalate [periplasm] ⇌ Oxalate [cytosol] + Formate [periplasm]

60. Phosphatidate transport via ABC system (n-C12:0, periplasm)
   ATP [cytosol] + H2O [cytosol] + 1,2-didodecanoyl-sn-glycerol 3-phosphate [cytosol] → ADP [cytosol] + H+ [cytosol] + Phosphate [cytosol] + 1,2-didodecanoyl-sn-glycerol 3-phosphate [periplasm]
   Genes: WP_026610256.1 or WP_051331528.1

61. Phosphatidate transport via ABC system (n-C14:0, periplasm)
   ATP [cytosol] + H2O [cytosol] + 1,2-ditetradecanoyl-sn-glycerol 3-phosphate [cytosol] → ADP [cytosol] + H+ [cytosol] + Phosphate [cytosol] + 1,2-ditetradecanoyl-sn-glycerol 3-phosphate [periplasm]
   Genes: WP_026610256.1 or WP_051331528.1

62. Phosphatidate transport via ABC system (n-C14:1, periplasm)
   ATP [cytosol] + H2O [cytosol] + 1,2-ditetradec-7-enoyl-sn-glycerol 3-phosphate [cytosol] → ADP [cytosol] + H+ [cytosol] + Phosphate [cytosol] + 1,2-ditetradec-7-enoyl-sn-glycerol 3-phosphate [periplasm]
   Genes: WP_026610256.1 or WP_051331528.1

63. Phosphatidate transport via ABC system (n-C16:0, periplasm)
   ATP [cytosol] + H2O [cytosol] + 1,2-dihexadecanoyl-sn-glycerol 3-phosphate [cytosol] → ADP [cytosol] + H+ [cytosol] + Phosphate [cytosol] + 1,2-dihexadecanoyl-sn-glycerol 3-phosphate [periplasm]
   Genes: WP_026610256.1 or WP_051331528.1

64. Phosphatidate transport via ABC system (n-C16:1, periplasm)
   ATP [cytosol] + H2O [cytosol] + 1,2-dihexadec-9-enoyl-sn-glycerol 3-phosphate [cytosol] → ADP [cytosol] + H+ [cytosol] + Phosphate [cytosol] + 1,2-dihexadec-9-enoyl-sn-glycerol 3-phosphate [periplasm]
   Genes: WP_026610256.1 or WP_051331528.1

65. Phosphatidate transport via ABC system (n-C18:0, periplasm)
   ATP [cytosol] + H2O [cytosol] + 1,2-dioctadecanoyl-sn-glycerol 3-phosphate [cytosol] → ADP [cytosol] + H+ [cytosol] + Phosphate [cytosol] + 1,2-dioctadecanoyl-sn-glycerol 3-phosphate [periplasm]
   Genes: WP_026610256.1 or WP_051331528.1

66. Phosphatidate transport via ABC system (n-C18:1, periplasm)
   ATP [cytosol] + H2O [cytosol] + 1,2-dioctadec-11-enoyl-sn-glycerol 3-phosphate [cytosol] → ADP [cytosol] + H+ [cytosol] + Phosphate [cytosol] + 1,2-dioctadec-11-enoyl-sn-glycerol 3-phosphate [periplasm]
   Genes: WP_026610256.1 or WP_051331528.1

67. Phosphatidylethanolamine transport via ABC system (n-C12:0, periplasm)
   ATP [cytosol] + H2O [cytosol] + Phosphatidylethanolamine (didodecanoyl, n-C12:0) [cytosol] → ADP [cytosol] + H+ [cytosol] + Phosphate [cytosol] + Phosphatidylethanolamine (didodecanoyl, n-C12:0) [periplasm]
   Genes: WP_026610256.1 or WP_051331528.1

68. Phosphatidylethanolamine transport via ABC system (n-C14:0, periplasm)
   ATP [cytosol] + H2O [cytosol] + Phosphatidylethanolamine (ditetradecanoyl, n-C14:0) [cytosol] → ADP [cytosol] + H+ [cytosol] + Phosphate [cytosol] + Phosphatidylethanolamine (ditetradecanoyl, n-C14:0) [periplasm]
   Genes: WP_026610256.1 or WP_051331528.1

69. Phosphatidylethanolamine transport via ABC system (n-C14:1, periplasm)
   ATP [cytosol] + H2O [cytosol] + Phosphatidylethanolamine (ditetradec-7-enoyl, n-C14:1) [cytosol] → ADP [cytosol] + H+ [cytosol] + Phosphate [cytosol] + Phosphatidylethanolamine (ditetradec-7-enoyl, n-C14:1) [periplasm]
   Genes: WP_026610256.1 or WP_051331528.1

70. Phosphatidylethanolamine transport via ABC system (n-C16:0, periplasm)
   ATP [cytosol] + H2O [cytosol] + Phosphatidylethanolamine (dihexadecanoyl, n-C16:0) [cytosol] → ADP [cytosol] + H+ [cytosol] + Phosphate [cytosol] + Phosphatidylethanolamine (dihexadecanoyl, n-C16:0) [periplasm]
   Genes: WP_026610256.1 or WP_051331528.1

71. Phosphatidylethanolamine transport via ABC system (n-C16:1, periplasm)
   ATP [cytosol] + H2O [cytosol] + Phosphatidylethanolamine (dihexadec-9enoyl, n-C16:1) [cytosol] → ADP [cytosol] + H+ [cytosol] + Phosphate [cytosol] + Phosphatidylethanolamine (dihexadec-9enoyl, n-C16:1) [periplasm]
   Genes: WP_026610256.1 or WP_051331528.1

72. Phosphatidylethanolamine transport via ABC system (n-C18:0, periplasm)
   ATP [cytosol] + H2O [cytosol] + Phosphatidylethanolamine (dioctadecanoyl, n-C18:0) [cytosol] → ADP [cytosol] + H+ [cytosol] + Phosphate [cytosol] + Phosphatidylethanolamine (dioctadecanoyl, n-C18:0) [periplasm]
   Genes: WP_026610256.1 or WP_051331528.1

73. Phosphatidylethanolamine transport via ABC system (n-C18:1, periplasm)
   ATP [cytosol] + H2O [cytosol] + Phosphatidylethanolamine (dioctadec-11-enoyl, n-C18:1) [cytosol] → ADP [cytosol] + H+ [cytosol] + Phosphate [cytosol] + Phosphatidylethanolamine (dioctadec-11-enoyl, n-C18:1) [periplasm]
   Genes: WP_026610256.1 or WP_051331528.1

74. Phosphatidylglycerol transport via ABC system (n-C12:0, periplasm)
   ATP [cytosol] + H2O [cytosol] + Phosphatidylglycerol (didodecanoyl, n-C12:0) [cytosol] → ADP [cytosol] + H+ [cytosol] + Phosphate [cytosol] + Phosphatidylglycerol (didodecanoyl, n-C12:0) [periplasm]
   Genes: WP_026610256.1 or WP_051331528.1

75. Phosphatidylglycerol transport via ABC system (n-C14:0, periplasm)
   ATP [cytosol] + H2O [cytosol] + Phosphatidylglycerol (ditetradecanoyl, n-C14:0) [cytosol] → ADP [cytosol] + H+ [cytosol] + Phosphate [cytosol] + Phosphatidylglycerol (ditetradecanoyl, n-C14:0) [periplasm]
   Genes: WP_026610256.1 or WP_051331528.1

76. Phosphatidylglycerol transport via ABC system (n-C14:1, periplasm)
   ATP [cytosol] + H2O [cytosol] + Phosphatidylglycerol (ditetradec-7-enoyl, n-C14:1) [cytosol] → ADP [cytosol] + H+ [cytosol] + Phosphate [cytosol] + Phosphatidylglycerol (ditetradec-7-enoyl, n-C14:1) [periplasm]
   Genes: WP_026610256.1 or WP_051331528.1

77. Phosphatidylglycerol transport via ABC system (n-C16:0, periplasm)
   ATP [cytosol] + H2O [cytosol] + Phosphatidylglycerol (dihexadecanoyl, n-C16:0) [cytosol] → ADP [cytosol] + H+ [cytosol] + Phosphate [cytosol] + Phosphatidylglycerol (dihexadecanoyl, n-C16:0) [periplasm]
   Genes: WP_026610256.1 or WP_051331528.1

78. Phosphatidylglycerol transport via ABC system (n-C16:1, periplasm)
   ATP [cytosol] + H2O [cytosol] + Phosphatidylglycerol (dihexadec-9-enoyl, n-C16:1) [cytosol] → ADP [cytosol] + H+ [cytosol] + Phosphate [cytosol] + Phosphatidylglycerol (dihexadec-9-enoyl, n-C16:1) [periplasm]
   Genes: WP_026610256.1 or WP_051331528.1

79. Phosphatidylglycerol transport via ABC system (n-C18:0, periplasm)
   ATP [cytosol] + H2O [cytosol] + Phosphatidylglycerol (dioctadecanoyl, n-C18:0) [cytosol] → ADP [cytosol] + H+ [cytosol] + Phosphate [cytosol] + Phosphatidylglycerol (dioctadecanoyl, n-C18:0) [periplasm]
   Genes: WP_026610256.1 or WP_051331528.1

80. Phosphatidylglycerol transport via ABC system (n-C18:1, periplasm)
   ATP [cytosol] + H2O [cytosol] + Phosphatidylglycerol (dioctadec-11-enoyl, n-C18:1) [cytosol] → ADP [cytosol] + H+ [cytosol] + Phosphate [cytosol] + Phosphatidylglycerol (dioctadec-11-enoyl, n-C18:1) [periplasm]
   Genes: WP_026610256.1 or WP_051331528.1

81. Phosphatidylglycerophosphate transport via ABC system (n-C12:0, periplasm)
   ATP [cytosol] + H2O [cytosol] + Phosphatidylglycerophosphate (didodecanoyl, n-C12:0) [cytosol] → ADP [cytosol] + H+ [cytosol] + Phosphate [cytosol] + Phosphatidylglycerophosphate (didodecanoyl, n-C12:0) [periplasm]
   Genes: WP_026610256.1 or WP_051331528.1

82. Phosphatidylglycerophosphate transport via ABC system (n-C14:0, periplasm)
   ATP [cytosol] + H2O [cytosol] + Phosphatidylglycerophosphate (ditetradecanoyl, n-C14:0) [cytosol] → ADP [cytosol] + H+ [cytosol] + Phosphate [cytosol] + Phosphatidylglycerophosphate (ditetradecanoyl, n-C14:0) [periplasm]
   Genes: WP_026610256.1 or WP_051331528.1

83. Phosphatidylglycerophosphate transport via ABC system (n-C14:1, periplasm)
   ATP [cytosol] + H2O [cytosol] + Phosphatidylglycerophosphate (ditetradec-7-enoyl, n-C14:1) [cytosol] → ADP [cytosol] + H+ [cytosol] + Phosphate [cytosol] + Phosphatidylglycerophosphate (ditetradec-7-enoyl, n-C14:1) [periplasm]
   Genes: WP_026610256.1 or WP_051331528.1

84. Phosphatidylglycerophosphate transport via ABC system (n-C16:0, periplasm)
   ATP [cytosol] + H2O [cytosol] + Phosphatidylglycerophosphate (dihexadecanoyl, n-C16:0) [cytosol] → ADP [cytosol] + H+ [cytosol] + Phosphate [cytosol] + Phosphatidylglycerophosphate (dihexadecanoyl, n-C16:0) [periplasm]
   Genes: WP_026610256.1 or WP_051331528.1

85. Phosphatidylglycerophosphate transport via ABC system (n-C16:1, periplasm)
   ATP [cytosol] + H2O [cytosol] + Phosphatidylglycerophosphate (dihexadec-9-enoyl, n-C16:1) [cytosol] → ADP [cytosol] + H+ [cytosol] + Phosphate [cytosol] + Phosphatidylglycerophosphate (dihexadec-9-enoyl, n-C16:1) [periplasm]
   Genes: WP_026610256.1 or WP_051331528.1

86. Phosphatidylglycerophosphate transport via ABC system (n-C18:0, periplasm)
   ATP [cytosol] + H2O [cytosol] + Phosphatidylglycerophosphate (dioctadecanoyl, n-C18:0) [cytosol] → ADP [cytosol] + H+ [cytosol] + Phosphate [cytosol] + Phosphatidylglycerophosphate (dioctadecanoyl, n-C18:0) [periplasm]
   Genes: WP_026610256.1 or WP_051331528.1

87. Phosphatidylglycerophosphate transport via ABC system (n-C18:1, periplasm)
   ATP [cytosol] + H2O [cytosol] + Phosphatidylglycerophosphate (dioctadec-11-enoyl, n-C18:1) [cytosol] → ADP [cytosol] + H+ [cytosol] + Phosphate [cytosol] + Phosphatidylglycerophosphate (dioctadec-11-enoyl, n-C18:1) [periplasm]
   Genes: WP_026610256.1 or WP_051331528.1

88. Inorganic diphosphatase (one proton translocation) (periplasm), EC 3.6.1.1
   H2O [cytosol] + Diphosphate [cytosol] → 2 Phosphate [cytosol] + H+ [periplasm]
   Genes: WP_084162302.1

89. H+/Propionate symporter (periplasm)
   H+ [periplasm] + Propionate (n-C3:0) [periplasm] → H+ [cytosol] + Propionate (n-C3:0) [cytosol]

90. L-Prolinylglycine (Pro-Gly) transport via ABC system (periplasm)
   ATP [cytosol] + H2O [cytosol] + L-Prolinylglycine [periplasm] → ADP [cytosol] + H+ [cytosol] + Phosphate [cytosol] + L-Prolinylglycine [cytosol]

91. Pyruvate reversible transport via proton symport (periplasm)
   H+ [periplasm] + Pyruvate [periplasm] ⇌ H+ [cytosol] + Pyruvate [cytosol]

92. Salmochelin S4 transport via ABC system periplasm
   ATP [cytosol] + H2O [cytosol] + Salmochelin-S4 [cytosol] → ADP [cytosol] + H+ [cytosol] + Phosphate [cytosol] + Salmochelin-S4 [periplasm]

93. Sulfite transport via ABC system (periplasm)
   ATP [cytosol] + H2O [cytosol] + Sulfite [periplasm] → ADP [cytosol] + H+ [cytosol] + Phosphate [cytosol] + Sulfite [cytosol]
   Genes: WP_026610945.1 and WP_026610952.1 and WP_026610953.1 and WP_036269081.1

94. Spermidine transport out via proton antiport (periplasm)
   Spermidine [cytosol] + H+ [periplasm] → H+ [cytosol] + Spermidine [periplasm]
   Genes: WP_026610576.1

95. Sulfoacetate transport via ABC system (periplasm)
   ATP [cytosol] + H2O [cytosol] + Sulfoacetate [periplasm] → ADP [cytosol] + H+ [cytosol] + Phosphate [cytosol] + Sulfoacetate [cytosol]
   Genes: WP_026610896.1 and WP_036269622.1 and WP_051331829.1

96. Taurine transport via ABC system (periplasm), EC 3.6.3.36
   ATP [cytosol] + H2O [cytosol] + Taurine [periplasm] → ADP [cytosol] + H+ [cytosol] + Phosphate [cytosol] + Taurine [cytosol]
   Genes: WP_036269622.1 and WP_051331829.1 and WP_051331830.1

97. Toluene transport via diffusion
   Toluene [periplasm] ⇌ Toluene [cytosol]

98. L-valine reversible transport via proton symport (periplasm)
   H+ [periplasm] + L-Valine [periplasm] ⇌ H+ [cytosol] + L-Valine [cytosol]

99. Zinc transport out via antiport (periplasm)
   Zinc [cytosol] + H+ [periplasm] + Potassium [periplasm] → H+ [cytosol] + Potassium [cytosol] + Zinc [periplasm]
   Genes: WP_026611789.1 and WP_026611790.1 and WP_051331548.1 and WP_084162344.1

100. L-arabinose transport via proton symport (periplasm)
   L-Arabinose [periplasm] + H+ [periplasm] ⇌ L-Arabinose [cytosol] + H+ [cytosol]

101. L-arabinose transport via proton antiport (periplasm)
   L-Arabinose [cytosol] + H+ [periplasm] → H+ [cytosol] + L-Arabinose [periplasm]
   Genes: WP_084162424.1

102. Arsenate reversible transport via symport (periplasm)
   H+ [periplasm] + Arsenate [periplasm] ⇌ Arsenate [cytosol] + H+ [cytosol]

103. Arsenate transporter via sodium antiport (periplasm)
   Arsenate [cytosol] + Sodium [periplasm] → Sodium [cytosol] + Arsenate [periplasm]
   Genes: WP_084162320.1

104. Iron (II) transport via ABC system (GTP) (periplasm)
   GTP [cytosol] + H2O [cytosol] + Fe2+ [periplasm] → Fe2+ [cytosol] + GDP [cytosol] + H+ [cytosol] + Phosphate [cytosol]
   Genes: WP_026612124.1

105. Iron(II) transport out via antiport (periplasm)
   Fe2+ [cytosol] + H+ [periplasm] + Potassium [periplasm] → H+ [cytosol] + Potassium [cytosol] + Fe2+ [periplasm]
   Genes: WP_026611789.1 and WP_026611790.1 and WP_051331548.1 and WP_084162344.1

106. Glutathione export via ABC system (cytoplasm to periplasm)
   ATP [cytosol] + Reduced glutathione [cytosol] + H2O [cytosol] → ADP [cytosol] + H+ [cytosol] + Phosphate [cytosol] + Reduced glutathione [periplasm]
   Genes: WP_051331856.1

107. Reduced glutathione via ABC system (periplasm)
   ATP [cytosol] + H2O [cytosol] + Reduced glutathione [periplasm] → ADP [cytosol] + Reduced glutathione [cytosol] + H+ [cytosol] + Phosphate [cytosol]
   Genes: WP_026608893.1 and WP_026608894.1 and WP_051331382.1 and WP_084161564.1

108. Indole transport via proton symport, irreversible (periplasm)
   H+ [cytosol] + Indole [cytosol] → H+ [periplasm] + Indole [periplasm]
   Genes: WP_026609077.1 or WP_051331756.1 or WP_084161908.1 or (WP_026610630.1 and WP_051331756.1) or (WP_026610630.1 and WP_051331462.1 and WP_051331756.1)

109. Indole transport via proton symport, reversible (periplasm)
   H+ [periplasm] + Indole [periplasm] ⇌ H+ [cytosol] + Indole [cytosol]

110. Lactose transport via proton aniport (periplasm)
   Lactose [cytosol] + H+ [periplasm] → H+ [cytosol] + Lactose [periplasm]
   Genes: WP_084162424.1

111. Lactose transport via proton symport (periplasm)
   H+ [periplasm] + Lactose [periplasm] ⇌ H+ [cytosol] + Lactose [cytosol]

112. Melibiose transport in via symport (periplasm)
   H+ [periplasm] + Melibiose [periplasm] → H+ [cytosol] + Melibiose [cytosol]
   Genes: WP_051331412.1

113. Melibiose transport in via antiport (periplasm)
   Melibiose [cytosol] + H+ [periplasm] → H+ [cytosol] + Melibiose [periplasm]
   Genes: WP_084162424.1